# RNA processing > RNA modification > tRNA methylation > tRNA guanosine-methyltransferase (TRM5)

Organism: Micromonas commoda
Source: MapMan bin assignment (PLAZA 5.0)

Genes assigned to this bin (2):
- MCO08G012
- MCO10G234

Identifier: 16.5.7.10
Parent bin: RNA processing > RNA modification > tRNA methylation
